Path2Models BMID000000140399: Various types of N-glycan biosynthesis
Organism: Toxoplasma gondii ME49
5 reactions and 7 genes.
The model assigns no subsystems; reactions are grouped by the KEGG pathway of their KEGG reaction, so a group may be only a fragment of its pathway. Arrows are two-way because the pipeline did not curate directions.

1. R05976_c (MNXR36248_i), EC 2.4.99.18
   Dolichyl diphosphate + MNXM9288 ⇌ Protein asparagine + MNXM9308  (intracellular)
   Genes: TGME49_231430 or TGME49_002570 or TGME49_203970 or TGME49_305870
   KEGG R05976

2. GDP-D-mannose:D-Man-alpha-(1->3)-D-Man-beta-(1->4)-D-GlcNAc-beta-(1->4)-D-GlcNAc-diphosphodolichol alpha-6-mannosyltransferase (MNXR60052_i), EC 2.4.1.257
   GDP(2-) + MNXM9296 ⇌ alpha-D-Mannosyl-beta-D-mannosyl-diacetylchitobiosyldiphosphodolichol + GDP-alpha-D-mannose  (intracellular)
   Genes: TGME49_227790
   KEGG R06238

3. GDPmannose:glycolipid 1,3-alpha-D-mannosyltransferase (MNXR59757_i), EC 2.4.1.132
   GDP(2-) + alpha-D-Mannosyl-beta-D-mannosyl-diacetylchitobiosyldiphosphodolichol ⇌ beta-D-Mannosyldiacetylchitobiosyldiphosphodolichol + GDP-alpha-D-mannose  (intracellular)
   Genes: TGME49_227790
   KEGG R05002, R05973

4. GDPmannose:chitobiosyldiphosphodolichol beta-D-mannosyltransferase (MNXR59659_i), EC 2.4.1.142
   GDP(2-) + beta-D-Mannosyldiacetylchitobiosyldiphosphodolichol ⇌ N,N'-Diacetylchitobiosyldiphosphodolichol + GDP-alpha-D-mannose  (intracellular)
   Genes: TGME49_230590
   KEGG R04502, R05972

5. UDP-N-acetyl-D-glucosamine:N-acetyl-D-glucosaminyl diphosphodolichol N-acetyl-D-glucosaminyltransferase (MNXR59657_i), EC 2.4.1.141
   H(+) + UDP + N,N'-Diacetylchitobiosyldiphosphodolichol ⇌ UDP-N-acetyl-alpha-D-glucosamine(2-) + N-Acetyl-D-glucosaminyldiphosphodolichol  (intracellular)
   Genes: TGME49_207070
   KEGG R04494, R05970